A KEGG organism pathway
Organism: Rugosibacter aromaticivorans (Prokaryotes > Bacteria > Betaproteobacteria > Rugosibacter)
The steps and any description are KEGG's general ones. This genome's genes are matched to them by orthology.

Reaction sequence 1:
1. Nitrate <=> Nitrite. Nitrite + Acceptor + H2O <=> Nitrate + Reduced acceptor (R00798, EC 1.7.99.-). Catalysed by assimilatory nitrate reductase catalytic subunit: PG1C_12090.
2. Nitrite => Ammonia. Ammonia + 3 NAD+ + 2 H2O <=> Nitrite + 3 NADH + 3 H+ (R00787, EC 1.7.1.4). Catalysed by nitrite reductase [NAD(P)H] small subunit: PG1C_12095; nitrite reductase [NAD(P)H] large subunit: PG1C_12100. Alternatively: Ammonia + 3 NADP+ + 2 H2O <=> Nitrite + 3 NADPH + 3 H+ (R00789, EC 1.7.1.4). Catalysed by nitrite reductase [NAD(P)H] small subunit: PG1C_12095; nitrite reductase [NAD(P)H] large subunit: PG1C_12100.

Further reactions:
Nitric oxide => Nitrous oxide. 2 Nitric oxide + 2 Ferrocytochrome c + 2 H+ <=> Nitrous oxide + 2 Ferricytochrome c + H2O (R00294, EC 1.7.2.5). Catalysed by nitric oxide reductase subunit B: PG1C_09745.
Ammonia => L-Glutamine. ATP + L-Glutamate + Ammonia <=> ADP + Orthophosphate + L-Glutamine (R00253, EC 6.3.1.2). Catalysed by glutamine synthetase: PG1C_04610.
L-Glutamate <=> Ammonia. L-Glutamate + NADP+ + H2O <=> 2-Oxoglutarate + Ammonia + NADPH + H+ (R00248, EC 1.4.1.13). Catalysed by glutamate synthase (NADPH) large chain: PG1C_12755; glutamate synthase (NADPH) small chain: gltD (PG1C_12750).
L-Glutamine => L-Glutamate. 2 L-Glutamate + NADP+ <=> L-Glutamine + 2-Oxoglutarate + NADPH + H+ (R00114, EC 1.4.1.13). Catalysed by glutamate synthase (NADPH) large chain: PG1C_12755; glutamate synthase (NADPH) small chain: gltD.
CO2 => HCO3-. HCO3- + H+ <=> CO2 + H2O (R10092, EC 4.2.1.1). Catalysed by carbonic anhydrase: PG1C_13140.
2-Nitropropane => Nitrite. Ethylnitronate + Oxygen + Reduced FMN <=> Acetaldehyde + Nitrite + FMN + H2O (R00025, EC 1.13.12.16). Catalysed by nitronate monooxygenase: PG1C_06050.

Other genes on the map:
PG1C_12110: MFS transporter [K02575]
PG1C_12130: nitrate transporter [K15576]
PG1C_12125: nitrate ABC transporter permease [K15577]
PG1C_12120: nitrate ABC transporter ATP-binding protein [K15578; EC 7.3.2.4]

Name of this pathway: Nitrogen metabolism - Rugosibacter aromaticivorans
KEGG pathway rbu00910
Class: Metabolism > Energy metabolism

The biological process of the nitrogen cycle is a complex interplay among different microorganisms catalyzing different reactions, where nitrogen is found in various oxidation states ranging from +5 in nitrate to -3 in ammonia. The core nitrogen cycle involves four reduction pathways and two oxidation pathways. Nitrogen fixation is the process of reducing atmospheric molecular nitrogen to ammonia, a biologically useful reduced form incorporated into amino acids and other vital compounds. The ability of fixing atmospheric nitrogen by the nitrogenase enzyme complex is present in restricted prokaryotes (diazotrophs). The other reduction pathways are assimilatory nitrate reduction and dissimilatory nitrate reduction both for conversion to ammonia, and denitrification. Denitrification is a respiration in which nitrate or nitrite is reduced as a terminal electron acceptor under low oxygen or anoxic conditions, producing gaseous nitrogen compounds (N2, NO and N2O) to the atmosphere. The two oxidation pathways are nitrification and anaerobic ammonium oxidation (anammox). Nitrification is the oxidation of ammonia (NH3) with oxygen into nitrite followed by the oxidation of nitrite into nitrate. The first step is performed by ammonia-oxidizing microorganisms (e.g., Nitrosomonas and Nitrosococcus) and the second step by nitrite-oxidizing microorganisms (e.g., Nitrobacter). Anammox is a biochemical process of oxidizing ammonium (NH4+) into dinitrogen gas (N2) using nitrite as an electron acceptor. It occurs in the anammoxosome, a membrane bound compartment inside the cytoplasm, of anammox bacteria (e.g., Planctomycetes).

Modules complete in this genome:
Assimilatory nitrate reduction, nitrate => ammonia (M00531)
